One subsystem of AGORA2 Meiothermus silvanus DSM 9946, a genome-scale metabolic model of Meiothermus silvanus DSM 9946, version 2.01: 13 reactions.
Reactions are grouped by the subsystem they have in other AGORA2 strains.

reaction | equation | compartment | EC | gene rule | PMID
Chorismate pyruvate lyase | chorismate → 4-hydroxybenzoate + Pyruvate | cytoplasm | 4.1.3.40 | - | -
Hydroxybenzoate octaprenyltransferase | 4-hydroxybenzoate + all-trans-Octaprenyl diphosphate → 3-Octaprenyl-4-hydroxybenzoate + Diphosphate | cytoplasm | 2.5.1.39 | - | -
Octaprenyl-hydroxybenzoate decarboxylase | 3-Octaprenyl-4-hydroxybenzoate + proton → 2-Octaprenylphenol + Carbon dioxide | cytoplasm | 4.1.1.- | - | -
2-Octaprenylphenol hydroxylase (anaerobic) | 2-Octaprenylphenol + 2 ATP + 3 Water + Nicotinamide adenine dinucleotide → 2-Octaprenyl-6-hydroxyphenol + 2 ADP + 3 proton + Nicotinamide adenine dinucleotide - reduced + 2 hydrogenphosphate | cytoplasm | - | - | -
2-octaprenyl-6-hydroxyphenol methylase | 2-Octaprenyl-6-hydroxyphenol + S-Adenosyl-L-methionine → 2-Octaprenyl-6-methoxyphenol + S-Adenosyl-L-homocysteine + proton | cytoplasm | 2.1.1.222, 2.1.1.64 | - | -
2-octaprenyl-6-methoxyphenol hydroxylase (anaerobic) | 2-Octaprenyl-6-methoxyphenol + 2 ATP + 3 Water + Nicotinamide adenine dinucleotide → 2-Octaprenyl-6-methoxy-1,4-benzoquinol + 2 ADP + 3 proton + Nicotinamide adenine dinucleotide - reduced + 2 hydrogenphosphate | cytoplasm | 1.14.13.- | - | -
2-Octaprenyl-6-methoxy-benzoquinol methylase | 2-Octaprenyl-6-methoxy-1,4-benzoquinol + S-Adenosyl-L-methionine → 2-Octaprenyl-3-methyl-6-methoxy- 1,4-benzoquinol + S-Adenosyl-L-homocysteine + proton | cytoplasm | 2.1.1.201 | - | -
2-Octaprenyl-3-methyl-6-methoxy-1,4-benzoquinol hydroxylase (anaerobic) | 2-Octaprenyl-3-methyl-6-methoxy- 1,4-benzoquinol + 2 ATP + 3 Water + Nicotinamide adenine dinucleotide → 2-Octaprenyl-3-methyl-5-hydroxy-6-methoxy-1,4-benzoquinol + 2 ADP + 3 proton + Nicotinamide adenine dinucleotide - reduced + 2 hydrogenphosphate | cytoplasm | 1.14.13.- | - | -
3-Dimethylubiquinonol 3-methyltransferase | 2-Octaprenyl-3-methyl-5-hydroxy-6-methoxy-1,4-benzoquinol + S-Adenosyl-L-methionine → S-Adenosyl-L-homocysteine + proton + Ubiquinol-8 | cytoplasm | 2.1.1.64 | - | -
S-adenosylmethione:2-demthylmenaquinone methyltransferase (menaquinone 7), reversed | S-Adenosyl-L-homocysteine + proton + Menaquinone 7 → 2-Demethylmenaquinone 7 + S-Adenosyl-L-methionine | cytoplasm | 2.1.1.163 | - | -
1,4-dihydroxy-2-naphthoate polyprenyltransferase | 2-Demethylmenaquinone 7 + Carbon dioxide + Nicotinamide adenine dinucleotide - reduced + Diphosphate → 1,4-Dihydroxy-2-naphthoate + all-trans-Heptaprenyl diphosphate + Nicotinamide adenine dinucleotide | cytoplasm | 2.5.1.74 | - | -
1,4-dihydroxy-2-naphthoate octaprenyltransferase | 1,4-Dihydroxy-2-naphthoate + proton + all-trans-Octaprenyl diphosphate → 2-Demethylmenaquinol 8 + Carbon dioxide + Diphosphate | cytoplasm | 2.5.1.74 | - | -
S-adenosylmethione:2-demthylmenaquinole methyltransferase (menaquinone 8) | 2-Demethylmenaquinol 8 + S-Adenosyl-L-methionine → S-Adenosyl-L-homocysteine + proton + Menaquinol 8 | cytoplasm | 2.1.1.163 | - | -

Subsystem: Ubiquinone and other terpenoid-quinone biosynthesis